Purine metabolism - Homalodisca vitripennis (glassy-winged sharpshooter)
KEGG pathway hvi00230
Organism: Homalodisca vitripennis (glassy-winged sharpshooter) (Eukaryotes > Animals > Insects > other Insecta)
Derived from the reference map by orthology, which does not show that the pathway is active here.
Class: Metabolism > Nucleotide metabolism

Adenine ribonucleotide degradation, AMP => Urate (module M00958, complete in this genome):
1. AMP => IMP. Reaction R00181. No gene is listed for this step.
2. IMP => Inosine. IMP + H2O <=> Inosine + Orthophosphate (R01126, EC 3.1.3.5). Catalysed by 5'-nucleotidase: Nt5b (124353230), 124369469, 124369876; 5'-nucleotidase: 124357120, 124357121.
3. From the substrate of step 1: AMP => Adenosine. AMP + H2O <=> Adenosine + Orthophosphate (R00183, EC 3.1.3.5). Catalysed by 5'-nucleotidase: Nt5b, 124369469, 124369876; 5'-nucleotidase: 124357120, 124357121.
4. Adenosine => Inosine. Adenosine + H2O <=> Inosine + Ammonia (R01560, EC 3.5.4.4). Catalysed by adenosine deaminase: 124367207, 124367461.
5. Inosine <=> Hypoxanthine. Inosine + Orthophosphate <=> Hypoxanthine + alpha-D-Ribose 1-phosphate (R01863, EC 2.4.2.1). Catalysed by purine-nucleoside phosphorylase: 124354189.
6. Hypoxanthine => Xanthine. Hypoxanthine + NAD+ + H2O <=> Xanthine + NADH + H+ (R01768, EC 1.17.1.4). Catalysed by xanthine dehydrogenase/oxidase: 124353553, 124353562, 124353847, ry (124356567), 124361276, 124364531, 124365030, 124365448, 124368019, 124368021, 124369924, 124373373, 124373399. Alternatively: Hypoxanthine + Oxygen + H2O <=> Xanthine + Hydrogen peroxide (R01769, EC 1.17.3.2). Catalysed by xanthine dehydrogenase/oxidase: 124353553, 124353562, 124353847, ry, 124361276, 124364531, 124365030, 124365448, 124368019, 124368021, 124369924, 124373373, 124373399.
7. Xanthine => Urate. Xanthine + NAD+ + H2O <=> Urate + NADH + H+ (R02103, EC 1.17.1.4). Catalysed by xanthine dehydrogenase/oxidase: 124353553, 124353562, 124353847, ry, 124361276, 124364531, 124365030, 124365448, 124368019, 124368021, 124369924, 124373373, 124373399. Alternatively: Xanthine + H2O + Oxygen <=> Urate + Hydrogen peroxide (R02107, EC 1.17.3.2). Catalysed by xanthine dehydrogenase/oxidase: 124353553, 124353562, 124353847, ry, 124361276, 124364531, 124365030, 124365448, 124368019, 124368021, 124369924, 124373373, 124373399.

Adenine ribonucleotide biosynthesis, IMP => ADP,ATP (module M00049, complete in this genome):
1. IMP => N6-(1,2-Dicarboxyethyl)-AMP. GTP + IMP + L-Aspartate <=> GDP + Orthophosphate + N6-(1,2-Dicarboxyethyl)-AMP (R01135, EC 6.3.4.4). Catalysed by adenylosuccinate synthase: Adss (124352991).
2. N6-(1,2-Dicarboxyethyl)-AMP => AMP. N6-(1,2-Dicarboxyethyl)-AMP <=> Fumarate + AMP (R01083, EC 4.3.2.2). Catalysed by adenylosuccinate lyase: Adsl (124359581).
3. AMP <=> ADP. ATP + AMP <=> 2 ADP (R00127, EC 2.7.4.3). Catalysed by adenylate kinase: 124356347, 124363825, Ak1 (124364943), 124371075, 124372955; adenylate kinase: 124371794. Alternatively: Nucleoside triphosphate + AMP <=> NDP + ADP (R00333, EC 2.7.4.10). Catalysed by nucleoside-triphosphate--adenylate kinase: Ak3 (124356930).
4. ADP <=> ATP. ATP + NDP <=> ADP + Nucleoside triphosphate (R00331, EC 2.7.4.6). Catalysed by nucleoside-diphosphate kinase: nmdyn-D7 (124362669), nmdyn-D6 (124362945), awd (124365068), 124373441.

Guanine ribonucleotide biosynthesis, IMP => GDP,GTP (module M00050, complete in this genome):
1. IMP => Xanthosine 5'-phosphate. IMP + NAD+ + H2O <=> Xanthosine 5'-phosphate + NADH + H+ (R01130, EC 1.1.1.205). Catalysed by IMP dehydrogenase: ras (124369001).
2. Xanthosine 5'-phosphate => GMP. ATP + Xanthosine 5'-phosphate + Ammonia <=> AMP + Diphosphate + GMP (R01230, EC 6.3.5.2). Catalysed by GMP synthase (glutamine-hydrolysing): bur (124362093). Alternatively: ATP + Xanthosine 5'-phosphate + L-Glutamine + H2O <=> AMP + Diphosphate + GMP + L-Glutamate (R01231, EC 6.3.5.2). Catalysed by GMP synthase (glutamine-hydrolysing): bur.
3. GMP <=> GDP. ATP + GMP <=> ADP + GDP (R00332, EC 2.7.4.8). Catalysed by guanylate kinase: 124354814.
4. GDP <=> GTP. ATP + GDP <=> ADP + GTP (R00330, EC 2.7.4.6). Catalysed by nucleoside-diphosphate kinase: nmdyn-D7, nmdyn-D6, awd, 124373441.

Guanine ribonucleotide degradation, GMP => Urate (module M00959, complete in this genome):
1. GMP => Guanosine. GMP + H2O <=> Guanosine + Orthophosphate (R01227, EC 3.1.3.5). Catalysed by 5'-nucleotidase: Nt5b, 124369469, 124369876; 5'-nucleotidase: 124357120, 124357121.
2. Guanosine <=> Guanine. Guanosine + Orthophosphate <=> Guanine + alpha-D-Ribose 1-phosphate (R02147, EC 2.4.2.1). Catalysed by purine-nucleoside phosphorylase: 124354189.
3. Guanine => Xanthine. Guanine + H2O <=> Xanthine + Ammonia (R01676, EC 3.5.4.3). Catalysed by guanine deaminase: DhpD (124368958).
4. Xanthine => Urate. Reaction R02103 (124353553, 124353562, 124353847, ry, 124361276, 124364531, 124365030, 124365448, 124368019, 124368021, 124369924, 124373373, 124373399), as in step 7 of module M00958. Alternatively: Reaction R02107 (124353553, 124353562, 124353847, ry, 124361276, 124364531, 124365030, 124365448, 124368019, 124368021, 124369924, 124373373, 124373399), as in step 7 of module M00958.

Deoxyribonucleotide biosynthesis, ADP/GDP/CDP/UDP => dATP/dGTP/dCTP/dUTP (module M00053, complete in this genome):
1. ADP => dADP. dADP + Thioredoxin disulfide + H2O <=> Thioredoxin + ADP (R02017, EC 1.17.4.1). Catalysed by ribonucleoside-diphosphate reductase subunit M1: RnrL (124356673); ribonucleoside-diphosphate reductase subunit M2: RnrS (124353678).
2. dADP <=> dATP. ATP + dADP <=> ADP + dATP (R01137, EC 2.7.4.6). Catalysed by nucleoside-diphosphate kinase: nmdyn-D7, nmdyn-D6, awd, 124373441.
3. New starting compound: GDP => dGDP. dGDP + Thioredoxin disulfide + H2O <=> GDP + Thioredoxin (R02019, EC 1.17.4.1). Catalysed by ribonucleoside-diphosphate reductase subunit M1: RnrL; ribonucleoside-diphosphate reductase subunit M2: RnrS.
4. dGDP <=> dGTP. ATP + dGDP <=> ADP + dGTP (R01857, EC 2.7.4.6). Catalysed by nucleoside-diphosphate kinase: nmdyn-D7, nmdyn-D6, awd, 124373441.
5. New starting compound: CDP => dCDP. dCDP + Thioredoxin disulfide + H2O <=> Thioredoxin + CDP (R02024, EC 1.17.4.1). Catalysed by ribonucleoside-diphosphate reductase subunit M1: RnrL; ribonucleoside-diphosphate reductase subunit M2: RnrS.
6. dCDP => dCTP. ATP + dCDP <=> ADP + dCTP (R02326, EC 2.7.4.6). Catalysed by nucleoside-diphosphate kinase: nmdyn-D7, nmdyn-D6, awd, 124373441.
7. New starting compound: UDP => dUDP. dUDP + Thioredoxin disulfide + H2O <=> Thioredoxin + UDP (R02018, EC 1.17.4.1). Catalysed by ribonucleoside-diphosphate reductase subunit M1: RnrL; ribonucleoside-diphosphate reductase subunit M2: RnrS.
8. dUDP => dUTP. ATP + dUDP <=> ADP + dUTP (R02331, EC 2.7.4.6). Catalysed by nucleoside-diphosphate kinase: nmdyn-D7, nmdyn-D6, awd, 124373441.

De novo purine biosynthesis, PRPP + glutamine => IMP (module M00048, partly present):
1. 5-Phospho-alpha-D-ribose 1-diphosphate + L-Glutamine => 5-Phosphoribosylamine. Reaction R01072. No gene is listed for this step.
2. 5-Phosphoribosylamine => 5'-Phosphoribosylglycinamide. ATP + 5-Phosphoribosylamine + Glycine <=> ADP + Orthophosphate + 5'-Phosphoribosylglycinamide (R04144, EC 6.3.4.13). Catalysed by phosphoribosylamine--glycine ligase / phosphoribosylglycinamide formyltransferase / phosphoribosylformylglycinamidine cyclo-ligase: 124366829, 124374088.
3. 5'-Phosphoribosylglycinamide => 5'-Phosphoribosyl-N-formylglycinamide. 10-Formyltetrahydrofolate + 5'-Phosphoribosylglycinamide <=> Tetrahydrofolate + 5'-Phosphoribosyl-N-formylglycinamide (R04325, EC 2.1.2.2). Catalysed by phosphoribosylamine--glycine ligase / phosphoribosylglycinamide formyltransferase / phosphoribosylformylglycinamidine cyclo-ligase: 124366829, 124374088.
4. 5'-Phosphoribosyl-N-formylglycinamide => 2-(Formamido)-N1-(5'-phosphoribosyl)acetamidine. ATP + 5'-Phosphoribosyl-N-formylglycinamide + L-Glutamine + H2O <=> ADP + Orthophosphate + 2-(Formamido)-N1-(5'-phosphoribosyl)acetamidine + L-Glutamate (R04463, EC 6.3.5.3). Catalysed by phosphoribosylformylglycinamidine synthase: 124357663.
5. 2-(Formamido)-N1-(5'-phosphoribosyl)acetamidine => Aminoimidazole ribotide. ATP + 2-(Formamido)-N1-(5'-phosphoribosyl)acetamidine <=> ADP + Orthophosphate + Aminoimidazole ribotide (R04208, EC 6.3.3.1). Catalysed by phosphoribosylamine--glycine ligase / phosphoribosylglycinamide formyltransferase / phosphoribosylformylglycinamidine cyclo-ligase: 124366829, 124374088.
6. Aminoimidazole ribotide => 5-Carboxyamino-1-(5-phospho-D-ribosyl)imidazole. Reaction R07404. No gene is listed for this step.
7. 5-Carboxyamino-1-(5-phospho-D-ribosyl)imidazole <=> 1-(5-Phospho-D-ribosyl)-5-amino-4-imidazolecarboxylate. Reaction R07405. No gene is listed for this step.
8. 1-(5-Phospho-D-ribosyl)-5-amino-4-imidazolecarboxylate <=> 1-(5'-Phosphoribosyl)-5-amino-4-(N-succinocarboxamide)-imidazole. Reaction R04591. No gene is listed for this step.
9. 1-(5'-Phosphoribosyl)-5-amino-4-(N-succinocarboxamide)-imidazole <=> 1-(5'-Phosphoribosyl)-5-amino-4-imidazolecarboxamide. 1-(5'-Phosphoribosyl)-5-amino-4-(N-succinocarboxamide)-imidazole <=> Fumarate + 1-(5'-Phosphoribosyl)-5-amino-4-imidazolecarboxamide (R04559, EC 4.3.2.2). Catalysed by adenylosuccinate lyase: Adsl.
10. 1-(5'-Phosphoribosyl)-5-amino-4-imidazolecarboxamide => 1-(5'-Phosphoribosyl)-5-formamido-4-imidazolecarboxamide. 10-Formyltetrahydrofolate + 1-(5'-Phosphoribosyl)-5-amino-4-imidazolecarboxamide <=> Tetrahydrofolate + 1-(5'-Phosphoribosyl)-5-formamido-4-imidazolecarboxamide (R04560, EC 2.1.2.3). Catalysed by phosphoribosylaminoimidazolecarboxamide formyltransferase / IMP cyclohydrolase: 124369838.
11. 1-(5'-Phosphoribosyl)-5-formamido-4-imidazolecarboxamide <=> IMP. IMP + H2O <=> 1-(5'-Phosphoribosyl)-5-formamido-4-imidazolecarboxamide (R01127, EC 3.5.4.10). Catalysed by phosphoribosylaminoimidazolecarboxamide formyltransferase / IMP cyclohydrolase: 124369838.

Further reactions:
D-Ribose 5-phosphate => 5-Phospho-alpha-D-ribose 1-diphosphate. ATP + D-Ribose 5-phosphate <=> AMP + 5-Phospho-alpha-D-ribose 1-diphosphate (R01049, EC 2.7.6.1). Catalysed by ribose-phosphate pyrophosphokinase: Prps (124356608).
1-(5'-Phosphoribosyl)-5-amino-4-imidazolecarboxamide <=> 5-Amino-4-imidazolecarboxyamide. 1-(5'-Phosphoribosyl)-5-amino-4-imidazolecarboxamide + Diphosphate <=> 5-Amino-4-imidazolecarboxyamide + 5-Phospho-alpha-D-ribose 1-diphosphate (R04378, EC 2.4.2.7). Catalysed by adenine phosphoribosyltransferase: Aprt (124355756).
Adenine <=> Deoxyadenosine. Deoxyadenosine + Orthophosphate <=> Adenine + 2-Deoxy-D-ribose 1-phosphate (R02557, EC 2.4.2.1). Catalysed by purine-nucleoside phosphorylase: 124354189.
Deoxyadenosine => dAMP. ATP + Deoxyadenosine <=> ADP + dAMP (R02089, EC 2.7.1.145). Catalysed by deoxynucleoside kinase: 124355318.
dAMP <=> dADP. ATP + dAMP <=> ADP + dADP (R01547, EC 2.7.4.3). Catalysed by adenylate kinase: 124356347, 124363825, Ak1, 124371075, 124372955; adenylate kinase: 124371794.
dAMP <=> Deoxyadenosine. dAMP + H2O <=> Deoxyadenosine + Orthophosphate (R02088, EC 3.1.3.5, 3.1.3.89). Catalysed by 5'-nucleotidase: Nt5b, 124369469, 124369876; 5'-deoxynucleotidase: 124361896; 5'-nucleotidase: 124357120, 124357121.
Deoxyadenosine => Deoxyinosine. Deoxyadenosine + H2O <=> Deoxyinosine + Ammonia (R02556, EC 3.5.4.4). Catalysed by adenosine deaminase: 124367207, 124367461.
Deoxyinosine <=> Hypoxanthine. Deoxyinosine + Orthophosphate <=> Hypoxanthine + 2-Deoxy-D-ribose 1-phosphate (R02748, EC 2.4.2.1). Catalysed by purine-nucleoside phosphorylase: 124354189.
Adenine => 8-Hydroxyadenine. Adenine + NAD+ + H2O <=> 8-Hydroxyadenine + NADH + H+ (R12987, EC 1.17.1.4). Catalysed by xanthine dehydrogenase/oxidase: 124353553, 124353562, 124353847, ry, 124361276, 124364531, 124365030, 124365448, 124368019, 124368021, 124369924, 124373373, 124373399.
8-Hydroxyadenine => 2,8-Dihydroxyadenine. 8-Hydroxyadenine + NAD+ + H2O <=> 2,8-Dihydroxyadenine + NADH + H+ (R12988, EC 1.17.1.4). Catalysed by xanthine dehydrogenase/oxidase: 124353553, 124353562, 124353847, ry, 124361276, 124364531, 124365030, 124365448, 124368019, 124368021, 124369924, 124373373, 124373399.
8-Hydroxyadenine => 2,8-Dihydroxyadenine. 8-Hydroxyadenine + H2O + Oxygen <=> 2,8-Dihydroxyadenine + Hydrogen peroxide (R12990, EC 1.17.3.2). Catalysed by xanthine dehydrogenase/oxidase: 124353553, 124353562, 124353847, ry, 124361276, 124364531, 124365030, 124365448, 124368019, 124368021, 124369924, 124373373, 124373399.
Adenine => 8-Hydroxyadenine. Adenine + H2O + Oxygen <=> 8-Hydroxyadenine + Hydrogen peroxide (R12989, EC 1.17.3.2). Catalysed by xanthine dehydrogenase/oxidase: 124353553, 124353562, 124353847, ry, 124361276, 124364531, 124365030, 124365448, 124368019, 124368021, 124369924, 124373373, 124373399.
AMP <=> Adenine. AMP + Diphosphate <=> Adenine + 5-Phospho-alpha-D-ribose 1-diphosphate (R00190, EC 2.4.2.7). Catalysed by adenine phosphoribosyltransferase: Aprt.
Adenosine <=> AMP. ATP + Adenosine <=> ADP + AMP (R00185, EC 2.7.1.20). Catalysed by adenosine kinase: 124355118, 124360261, Adk2 (124363067).
Adenosine <=> Adenine. Adenosine + Orthophosphate <=> Adenine + alpha-D-Ribose 1-phosphate (R01561, EC 2.4.2.1). Catalysed by purine-nucleoside phosphorylase: 124354189.
Xanthosine 5'-phosphate => Xanthosine. Xanthosine 5'-phosphate + H2O <=> Xanthosine + Orthophosphate (R02719, EC 3.1.3.5). Catalysed by 5'-nucleotidase: Nt5b, 124369469, 124369876; 5'-nucleotidase: 124357120, 124357121.
Xanthosine <=> Xanthine. Xanthosine + Orthophosphate <=> Xanthine + alpha-D-Ribose 1-phosphate (R02297, EC 2.4.2.1). Catalysed by purine-nucleoside phosphorylase: 124354189.
P1,P4-Bis(5'-adenosyl)tetraphosphate => ATP. P1,P4-Bis(5'-adenosyl)tetraphosphate + H2O <=> ATP + AMP (R00184, EC 3.6.1.17). Catalysed by bis(5'-nucleosidyl)-tetraphosphatase: Apf (124360700).
ATP => ADP. ATP + H2O <=> ADP + Orthophosphate (R00086, EC 3.6.1.15). Catalysed by nucleoside-triphosphatase: 124352969.
ATP => 3',5'-Cyclic AMP. ATP <=> 3',5'-Cyclic AMP + Diphosphate (R00089, EC 4.6.1.1). Catalysed by adenylate cyclase 1: 124366297; adenylate cyclase 2: Adcy2 (124354225); adenylate cyclase 3: Ac3 (124364107); adenylate cyclase 5: 124359537; adenylate cyclase 6: 124360204; adenylate cyclase 8: Adcy8 (124359305); adenylate cyclase 9: 124372766.
3',5'-Cyclic AMP => AMP. 3',5'-Cyclic AMP + H2O <=> AMP (R00191, EC 3.1.4.17, 3.1.4.53). Catalysed by cAMP-specific phosphodiesterase 4: dnc (124357879); dual 3',5'-cyclic-AMP and -GMP phosphodiesterase 11: 124362568; calcium/calmodulin-dependent 3',5'-cyclic nucleotide phosphodiesterase: 124364708; cGMP-dependent 3',5'-cyclic phosphodiesterase: 124356922; high affinity cAMP-specific 3',5'-cyclic phosphodiesterase 7: 124363722; high affinity cAMP-specific and IBMX-insensitive 3',5'-cyclic phosphodiesterase 8: Pde8 (124355514); cAMP and cAMP-inhibited cGMP 3',5'-cyclic phosphodiesterase 10: 124364794, 124370733, 124375217.
GDP => GMP. GDP + H2O <=> GMP + Orthophosphate (R00328, EC 3.6.1.6). Catalysed by ectonucleoside triphosphate diphosphohydrolase 5/6: NTPase (124356942); soluble calcium-activated nucleotidase 1: 124353918, 124362206, 124362208.
dGTP => dGMP. dGTP + H2O <=> dGMP + Diphosphate (R01855, EC 3.6.1.-). Catalysed by XTP/dITP diphosphohydrolase: 124364959, 124365276.
dGMP <=> Deoxyguanosine. dGMP + H2O <=> Deoxyguanosine + Orthophosphate (R01968, EC 3.1.3.5, 3.1.3.89). Catalysed by 5'-nucleotidase: Nt5b, 124369469, 124369876; 5'-deoxynucleotidase: 124361896; 5'-nucleotidase: 124357120, 124357121.
Deoxyguanosine <=> dGMP. ATP + Deoxyguanosine <=> ADP + dGMP (R01967, EC 2.7.1.145). Catalysed by deoxynucleoside kinase: 124355318.
dGMP <=> dGDP. ATP + dGMP <=> ADP + dGDP (R02090, EC 2.7.4.8). Catalysed by guanylate kinase: 124354814.
N6-Succino-2-amino-2'-deoxyadenylate => dZMP. N6-Succino-2-amino-2'-deoxyadenylate <=> dZMP + Fumarate (R12851, EC 4.3.2.2). Catalysed by adenylosuccinate lyase: Adsl.
dZMP => dZDP. dZMP + ATP <=> dZDP + ADP (R12852, EC 2.7.4.8). Catalysed by guanylate kinase: 124354814.
dZDP => dZTP. dZDP + ATP <=> dZTP + ADP (R12853, EC 2.7.4.6). Catalysed by nucleoside-diphosphate kinase: nmdyn-D7, nmdyn-D6, awd, 124373441.
Deoxyguanosine <=> Guanine. Deoxyguanosine + Orthophosphate <=> Guanine + 2-Deoxy-D-ribose 1-phosphate (R01969, EC 2.4.2.1). Catalysed by purine-nucleoside phosphorylase: 124354189.
Guanosine 3'-diphosphate 5'-triphosphate <=> Guanosine 3',5'-bis(diphosphate). Guanosine 3'-diphosphate 5'-triphosphate + H2O <=> Guanosine 3',5'-bis(diphosphate) + Orthophosphate (R03409, EC 3.6.1.11). Catalysed by exopolyphosphatase: pn (124368915).
GTP => 3',5'-Cyclic GMP. GTP <=> 3',5'-Cyclic GMP + Diphosphate (R00434, EC 4.6.1.1, 4.6.1.2). Catalysed by guanylate cyclase, other: 124356189, 124358410, 124367362; adenylate cyclase 1: 124366297; adenylate cyclase 2: Adcy2; adenylate cyclase 3: Ac3; adenylate cyclase 5: 124359537; adenylate cyclase 6: 124360204; adenylate cyclase 8: Adcy8; adenylate cyclase 9: 124372766; guanylate cyclase soluble subunit beta: Gycbeta100B (124357875); guanylate cyclase 2F: 124359852; atrial natriuretic peptide receptor 1: 124354615, 124372502.
3',5'-Cyclic GMP => GMP. 3',5'-Cyclic GMP + H2O <=> GMP (R01234, EC 3.1.4.17, 3.1.4.35). Catalysed by dual 3',5'-cyclic-AMP and -GMP phosphodiesterase 11: 124362568; calcium/calmodulin-dependent 3',5'-cyclic nucleotide phosphodiesterase: 124364708; retinal rod rhodopsin-sensitive cGMP 3',5'-cyclic phosphodiesterase subunit delta: PrBP (124369032); high affinity cGMP-specific 3',5'-cyclic phosphodiesterase 9: 124360185; cGMP-specific 3',5'-cyclic phosphodiesterase, invertebrate: 124359652; cGMP-dependent 3',5'-cyclic phosphodiesterase: 124356922; cAMP and cAMP-inhibited cGMP 3',5'-cyclic phosphodiesterase 10: 124364794, 124370733, 124375217.
GTP => P1,P4-Bis(5'-guanosyl) tetraphosphate. P1,P4-Bis(5'-guanosyl) tetraphosphate + H2O <=> GTP + GMP (R01232, EC 3.6.1.17). Catalysed by bis(5'-nucleosidyl)-tetraphosphatase: Apf.
IDP <=> ITP. ATP + IDP <=> ADP + ITP (R00722, EC 2.7.4.6). Catalysed by nucleoside-diphosphate kinase: nmdyn-D7, nmdyn-D6, awd, 124373441.
ITP => IMP. ITP + H2O <=> IMP + Diphosphate (R00720, EC 3.6.1.66). Catalysed by XTP/dITP diphosphohydrolase: 124364959, 124365276.
IDP => IMP. IDP + H2O <=> IMP + Orthophosphate (R00961, EC 3.6.1.6, 3.6.1.64). Catalysed by ectonucleoside triphosphate diphosphohydrolase 5/6: NTPase; soluble calcium-activated nucleotidase 1: 124353918, 124362206, 124362208; U8 snoRNA-decapping enzyme: 124354133.
ADP-ribose => D-Ribose 5-phosphate. ADP-ribose + H2O <=> AMP + D-Ribose 5-phosphate (R01054, EC 3.6.1.13). Catalysed by ADP-ribose diphosphatase: 124354784.
alpha-D-Ribose 1-phosphate <=> D-Ribose 5-phosphate (R01057, EC 5.4.2.2, 5.4.2.7). Catalysed by phosphoglucomutase: Pgm1 (124358380); phosphoglucomutase / phosphopentomutase: Pgm2a (124356591).
P1,P4-Bis(5'-xanthosyl) tetraphosphate => XTP. P1,P4-Bis(5'-xanthosyl) tetraphosphate + H2O <=> XTP + Xanthosine 5'-phosphate (R02805, EC 3.6.1.17). Catalysed by bis(5'-nucleosidyl)-tetraphosphatase: Apf.
XTP => Xanthosine 5'-phosphate. XTP + H2O <=> Xanthosine 5'-phosphate + Diphosphate (R02720, EC 3.6.1.66). Catalysed by XTP/dITP diphosphohydrolase: 124364959, 124365276.
dIDP <=> dITP. ATP + dIDP <=> ADP + dITP (R03530, EC 2.7.4.6). Catalysed by nucleoside-diphosphate kinase: nmdyn-D7, nmdyn-D6, awd, 124373441.
dITP => 2'-Deoxyinosine 5'-phosphate. dITP + H2O <=> 2'-Deoxyinosine 5'-phosphate + Diphosphate (R03531, EC 3.6.1.66). Catalysed by XTP/dITP diphosphohydrolase: 124364959, 124365276.
dIDP => 2'-Deoxyinosine 5'-phosphate. dIDP + H2O <=> 2'-Deoxyinosine 5'-phosphate + Orthophosphate (R10235, EC 3.6.1.64). Catalysed by U8 snoRNA-decapping enzyme: 124354133.
Sulfate => Adenylyl sulfate. ATP + Sulfate <=> Diphosphate + Adenylyl sulfate (R00529, EC 2.7.7.4). Catalysed by 3'-phosphoadenosine 5'-phosphosulfate synthase: Papss (124357370).
Adenylyl sulfate => 3'-Phosphoadenylyl sulfate. ATP + Adenylyl sulfate <=> ADP + 3'-Phosphoadenylyl sulfate (R00509, EC 2.7.1.25). Catalysed by 3'-phosphoadenosine 5'-phosphosulfate synthase: Papss.

Modules complete in this genome:
Adenine ribonucleotide biosynthesis, IMP => ADP,ATP (M00049)
Guanine ribonucleotide biosynthesis, IMP => GDP,GTP (M00050)
Deoxyribonucleotide biosynthesis, ADP/GDP/CDP/UDP => dATP/dGTP/dCTP/dUTP (M00053)
PRPP biosynthesis, ribose-5P => PRPP (M00005)
Guanine ribonucleotide degradation, GMP => Urate (M00959)
Adenine ribonucleotide degradation, AMP => Urate (M00958)
